# Polycyclic aromatic hydrocarbon degradation - Burkholderia glumae BGR1
KEGG pathway bgl00624
Organism: Burkholderia glumae BGR1 (Prokaryotes > Bacteria > Betaproteobacteria > Burkholderia)
The steps and any description are KEGG's general ones. This genome's genes are matched to them by orthology.
Class: Metabolism > Xenobiotics biodegradation and metabolism

Reactions
- 3,4-Dihydroxybenzoate => 3-Carboxy-cis,cis-muconate. 3,4-Dihydroxybenzoate + Oxygen <=> 3-Carboxy-cis,cis-muconate (R01631, EC 1.13.11.3). Catalysed by protocatechuate 3,4-dioxygenase, alpha subunit: bglu_2g12070; protocatechuate 3,4-dioxygenase, beta subunit: bglu_2g12060.
- Fluorene => Fluoren-9-ol. Fluorene + Oxygen + NADH + H+ <=> Fluoren-9-ol + NAD+ + H2O (R05422, EC 1.14.12.12, 1.14.12.-). Catalysed by naphthalene 1,2-dioxygenase ferredoxin component: bglu_2g20100.
- Fluorene => (+)-(3S,4R)-cis-3,4-Dihydroxy-3,4-dihydrofluorene. Fluorene + Oxygen + NADH + H+ <=> (+)-(3S,4R)-cis-3,4-Dihydroxy-3,4-dihydrofluorene + NAD+ (R05423, EC 1.14.12.12). Catalysed by naphthalene 1,2-dioxygenase ferredoxin component: bglu_2g20100.
- Anthracene => Anthracene-cis-1,2-dihydrodiol. Anthracene + Oxygen + NADH + H+ <=> Anthracene-cis-1,2-dihydrodiol + NAD+ (R07704, EC 1.14.12.12). Catalysed by naphthalene 1,2-dioxygenase ferredoxin component: bglu_2g20100.
- Benzo[a]pyrene => Benzo[a]pyrene-cis-9,10-dihydrodiol. Benzo[a]pyrene + Oxygen + NADH + H+ <=> Benzo[a]pyrene-cis-9,10-dihydrodiol + NAD+ (R09159, EC 1.14.12.12). Catalysed by naphthalene 1,2-dioxygenase ferredoxin component: bglu_2g20100.
